Protein biosynthesis > translation initiation > Pre-Initiation Complex (PIC) module > eIF1 PIC assembly factor activity > assembly factor (eIF1)
Arabidopsis thaliana, MapMan bin assignment (MapMan store resource 532)

Identifier: 17.3.1.1.1
Parent bin: Protein biosynthesis > translation initiation > Pre-Initiation Complex (PIC) module > eIF1 PIC assembly factor activity

Genes assigned to this bin (4):
AT1G54290 AT4G27130 AT5G54760 AT5G54940
